EMBL GEMs Zunongwangia profunda SM A87 SMA 87: Glycine and Serine Metabolism
Organism: Zunongwangia profunda SM A87 SMA 87
7 reactions and 13 genes.
The model file names no subsystems; reactions are grouped by the subsystem or pathway that their identifiers have in BiGG, VMH, KEGG or MetaCyc, so a group may be only a fragment of its pathway.

- Nicotinamide adenine dinucleotide phosphate + D-Serine <-> 2-Aminomalonate semialdehyde + H+ + Nicotinamide adenine dinucleotide phosphate - reduced in the cytosol. D-serine dehydrogenase, encoded by WP_013069825.1.
- Nicotinamide adenine dinucleotide phosphate + L-Serine <-> 2-Aminomalonate semialdehyde + H+ + Nicotinamide adenine dinucleotide phosphate - reduced in the cytosol. L-serine dehydrogenase (EC 1.1.1.276), encoded by WP_013069825.1 or WP_013072039.1.
- L-Serine + 5,6,7,8-Tetrahydrofolate <-> Glycine + H2O + 5,10-Methylenetetrahydrofolate in the cytosol. Glycine hydroxymethyltransferase, reversible (EC 2.1.2.1), encoded by WP_013070710.1.
- Acetyl-CoA + Glycine <-> L-2-Amino-3-oxobutanoate + Coenzyme A in the cytosol. Glycine C-acetyltransferase (EC 2.3.1.37), encoded by WP_013069784.1 or WP_013071769.1 or WP_013073864.1.
- 3-Phospho-D-glycerate + Nicotinamide adenine dinucleotide -> 3-Phosphohydroxypyruvate + H+ + Nicotinamide adenine dinucleotide - reduced in the cytosol. Phosphoglycerate dehydrogenase (EC 1.1.1.95), encoded by WP_013071562.1 or WP_013071817.1 or WP_013072293.1 or WP_041578552.1.
- 3-Phosphohydroxypyruvate + L-Glutamate -> 2-Oxoglutarate + O-Phospho-L-serine in the cytosol. Phosphoserine transaminase (EC 2.6.1.52), encoded by WP_013071563.1.
- L-Serine -> Ammonium + Pyruvate in the cytosol. L-serine deaminase (EC 4.3.1.19), encoded by WP_013073036.1 or WP_086026155.1.